One subsystem of phaeogem Chrysoparadoxa australica, a genome-scale metabolic model of Chrysoparadoxa australica: 3 reactions and 29 genes.

1. cytidylate kinase
   ATP + UMP => ADP + UDP  (cytosol)
   Genes: (C_australica_Contig_1329_2_1) or (C_australica_Contig_260_10_1) or (C_australica_Contig_353_20_1) or (C_australica_Contig_1428_4_1) or (C_australica_Contig_480_2_1) or (C_australica_Contig_2231_3_1) or (C_australica_Contig_480_2_1 and C_australica_Contig_353_20_1) or (C_australica_Contig_623_5_1) or (C_australica_Contig_874_3_1) or (C_australica_Contig_6432_1_1 and C_australica_Contig_21824_1_1) or (C_australica_Contig_379_2_1) or (C_australica_Contig_5479_1_1)

2. nucleoside diphosphate kinase
   ATP + UDP => ADP + UTP  (cytosol)
   Genes: (C_australica_Contig_874_3_1) or (C_australica_Contig_297_5_2) or (C_australica_Contig_484_10_3) or (C_australica_Contig_353_20_1) or (C_australica_Contig_480_2_1) or (C_australica_Contig_814_1_4) or (C_australica_Contig_981_2_5) or (C_australica_Contig_731_5_2) or (C_australica_Contig_1582_3_1) or (C_australica_Contig_900_2_1) or (C_australica_Contig_624_8_1) or (C_australica_Contig_95_8_2) or (C_australica_Contig_128_12_1) or (C_australica_Contig_1388_6_1) or (C_australica_Contig_623_5_1) or (C_australica_Contig_1903_2_1) or (C_australica_Contig_1329_2_1) or (C_australica_Contig_416_2_1) or (C_australica_Contig_814_1_4 and C_australica_Contig_128_12_1) or (C_australica_Contig_379_2_1)

3. UTP:ammonia ligase(ADP-forming)
   ATP + UTP + L-glutamine + H2O => 2 H+ + ADP + phosphate + CTP + L-glutamate  (cytosol)
   Genes: (C_australica_Contig_929_1_1) or (C_australica_Contig_1947_3_2) or (C_australica_Contig_1393_6_6) or (C_australica_Contig_9613_1_1)

Genes: C_australica_Contig_929_1_1, C_australica_Contig_1947_3_2, C_australica_Contig_1393_6_6, C_australica_Contig_9613_1_1, C_australica_Contig_1329_2_1, C_australica_Contig_260_10_1, C_australica_Contig_353_20_1, C_australica_Contig_1428_4_1, C_australica_Contig_480_2_1, C_australica_Contig_2231_3_1, C_australica_Contig_623_5_1, C_australica_Contig_874_3_1, C_australica_Contig_6432_1_1, C_australica_Contig_21824_1_1, C_australica_Contig_379_2_1, C_australica_Contig_5479_1_1, C_australica_Contig_297_5_2, C_australica_Contig_484_10_3, C_australica_Contig_814_1_4, C_australica_Contig_981_2_5, C_australica_Contig_731_5_2, C_australica_Contig_1582_3_1, C_australica_Contig_900_2_1, C_australica_Contig_624_8_1, C_australica_Contig_95_8_2, C_australica_Contig_128_12_1, C_australica_Contig_1388_6_1, C_australica_Contig_1903_2_1, C_australica_Contig_416_2_1

Subsystem: UTP and CTP de novo biosynthesis